SP140: predicted functional interactions
Reactome functional interaction network. Organism: Homo sapiens.

SP140 has a predicted functional interaction (classifier score) with CCR5 (0.90), CD48 (0.93), IKZF1 (0.93), SP140L (0.94), WAS (0.88).